A KEGG organism pathway
Organism: Acidithiobacillus sulfuriphilus (Prokaryotes > Bacteria > other Pseudomonadota > Acidithiobacillus)
Projected from a reference pathway through KEGG orthologs, so not all of it need apply to this organism.
Only part of this genome's gene assignments is listed here.

## Reaction sequence 1 (genes listed for only part of it)
Step 1: Chorismate <=> 4-Hydroxybenzoate. 4-Hydroxybenzoate + Pyruvate <=> Chorismate (R01302, EC 4.1.3.40). Catalysed by chorismate lyase: EC580_001765; chorismate lyase / 3-hydroxybenzoate synthase: EC580_003055.
Step 2: 4-Hydroxybenzoate + all-trans-Polyprenyl diphosphate => 4-Hydroxy-3-polyprenylbenzoate. all-trans-Polyprenyl diphosphate + 4-Hydroxybenzoate <=> 4-Hydroxy-3-polyprenylbenzoate + Diphosphate (R05000, EC 2.5.1.39). Catalysed by 4-hydroxybenzoate polyprenyltransferase: ubiA (EC580_001760).
Step 3: 4-Hydroxy-3-polyprenylbenzoate => 2-Polyprenylphenol. Reaction R04985.
Step 4: 2-Polyprenylphenol => 2-Polyprenyl-6-hydroxyphenol. Reaction R08768.
Step 5: 2-Polyprenyl-6-hydroxyphenol => 2-Polyprenyl-6-methoxyphenol. 2-Polyprenyl-6-hydroxyphenol + S-Adenosyl-L-methionine <=> 2-Polyprenyl-6-methoxyphenol + S-Adenosyl-L-homocysteine (R08769, EC 2.1.1.222). Catalysed by 2-polyprenyl-6-hydroxyphenyl methylase / 3-demethylubiquinone-9 3-methyltransferase: ubiG (EC580_006355).
Step 6: 2-Polyprenyl-6-methoxyphenol => 2-Methoxy-6-all-trans-polyprenyl-1,4-benzoquinol. Reaction R12658.
Step 7: 2-Methoxy-6-all-trans-polyprenyl-1,4-benzoquinol => 5-Methoxy-2-methyl-3-(all-trans-polyprenyl)benzene-1,4-diol. Reaction R09737.
Step 8: 5-Methoxy-2-methyl-3-(all-trans-polyprenyl)benzene-1,4-diol => 3-Demethylubiquinol. 5-Methoxy-2-methyl-3-(all-trans-polyprenyl)benzene-1,4-diol + Reduced acceptor + Oxygen <=> 3-Demethylubiquinol + Acceptor + H2O (R12067, EC 1.14.99.60). Catalysed by 3-demethoxyubiquinol 3-hydroxylase: EC580_007785.
Step 9: 3-Demethylubiquinol => Ubiquinol. S-Adenosyl-L-methionine + 3-Demethylubiquinol <=> S-Adenosyl-L-homocysteine + Ubiquinol (R12657, EC 2.1.1.64). Catalysed by 2-polyprenyl-6-hydroxyphenyl methylase / 3-demethylubiquinone-9 3-methyltransferase: ubiG.

## Further reactions
- Phylloquinone => Phylloquinol. Phylloquinone + NADH + H+ <=> Phylloquinol + NAD+ (R03816, EC 1.6.5.2). Catalysed by NAD(P)H dehydrogenase (quinone): wrbA (EC580_005570).
- Links 2-Polyprenyl-3-methyl-6-methoxy-1,4-benzoquinone and 2-Polyprenyl-3-methyl-5-hydroxy-6-methoxy-1,4-benzoquinone. 2-Polyprenyl-3-methyl-6-methoxy-1,4-benzoquinone + Reduced acceptor + Oxygen <=> 2-Polyprenyl-3-methyl-5-hydroxy-6-methoxy-1,4-benzoquinone + Acceptor + H2O (R08775, EC 1.14.13.-). Catalysed by 3-demethoxyubiquinol 3-hydroxylase: EC580_007785.
- Menaquinone => Menaquinol. Menaquinone + H+ + NADH <=> Menaquinol + NAD+ (R02964, EC 1.6.5.2). Catalysed by NAD(P)H dehydrogenase (quinone): wrbA.

Name of this pathway: Ubiquinone and other terpenoid-quinone biosynthesis - Acidithiobacillus sulfuriphilus
KEGG pathway asuu00130
Class: Metabolism > Metabolism of cofactors and vitamins

Ubiquinone (UQ), also called coenzyme Q, and plastoquinone (PQ) are electron carriers in oxidative phosphorylation and photosynthesis, respectively. The quinoid nucleus of ubiquinone is derived from the shikimate pathway; 4-hydroxybenzoate is directly formed from chorismate in bacteria, while it can be formed from either chorismate or tyrosine in yeast. The following biosynthesis of terpenoid moiety involves reactions of prenylation, decarboxylation, and three hydroxylations alternating with three methylations. The order of these reactions are somewhat different between bacteria and yeast. Phylloquinone (vitamin K1), menaquinone (vitamin K2), and tocopherol (vitamin E) are fat-soluble vitamins. Phylloquinone is a compound present in all photosynthetic plants serving as a cofactor for photosystem I-mediated electron transport. Menaquinone is an obligatory component of the electron-transfer pathway in bacteria.
